A KEGG organism pathway
Organism: Candidatus Mycobacterium wuenschmannii (Prokaryotes > Bacteria > Actinomycetota > Mycobacterium)
The steps and any description are KEGG's general ones. This genome's genes are matched to them by orthology.

## Reactions
- Cyclohexanone => epsilon-Caprolactone. Cyclohexanone + Oxygen + NADPH + H+ <=> epsilon-Caprolactone + NADP+ + H2O (R02231, EC 1.14.13.22). Catalysed by cyclohexanone monooxygenase: PT015_08160, PT015_18635, PT015_19125.
- epsilon-Caprolactone => 6-Hydroxyhexanoic acid. epsilon-Caprolactone + H2O <=> 6-Hydroxyhexanoic acid (R03751, EC 3.1.1.83). Catalysed by epsilon-lactone hydrolase: PT015_02180, PT015_13380.
- Adipyl-CoA => 5-Carboxy-2-pentenoyl-CoA. Adipyl-CoA + FAD <=> 5-Carboxy-2-pentenoyl-CoA + FADH2 (R06943, EC 1.3.99.-). Catalysed by acyl-CoA dehydrogenase: PT015_09485.
- 5-Carboxy-2-pentenoyl-CoA => (3S)-3-Hydroxyadipyl-CoA. 5-Carboxy-2-pentenoyl-CoA + H2O <=> (3S)-3-Hydroxyadipyl-CoA (R06942, EC 4.2.1.17). Catalysed by enoyl-CoA hydratase: PT015_01000, PT015_04080, PT015_08855, PT015_11950; 3-hydroxyacyl-CoA dehydrogenase / enoyl-CoA hydratase / 3-hydroxybutyryl-CoA epimerase: PT015_13760.
- (3S)-3-Hydroxyadipyl-CoA => 3-Oxoadipyl-CoA. (3S)-3-Hydroxyadipyl-CoA + NAD+ <=> 3-Oxoadipyl-CoA + NADH + H+ (R06941, EC 1.1.1.35). Catalysed by 3-hydroxyacyl-CoA dehydrogenase / enoyl-CoA hydratase / 3-hydroxybutyryl-CoA epimerase: PT015_13760.
- Cyclohexane => Cyclohexanol. Cyclohexane + Oxygen + NADH + H+ <=> Cyclohexanol + NAD+ + H2O (R06945, EC 1.14.15.3). Catalysed by alkane 1-monooxygenase: PT015_23875, PT015_23880.

## Compounds on the reference map, across all species
Cyclohexanone; Cyclohexylamine; Cyclohexanol; 2-Hydroxycyclohexan-1-one; N-(6-Aminohexanoyl)-6-aminohexanoate; epsilon-Caprolactone; 3-Oxoadipyl-CoA; 6-Aminohexanoate; Cyclohexylsulfamate; 6-Hydroxyhexan-6-olide; trans-1,2-Cyclohexanediol; 1,8-Diazacyclotetradecane-2,9-dione; Adipate semialdehyde; 6-Hydroxyhexanoic acid; Adipate; Cyclohexane-1,2-dione; epsilon-Caprolactam; Cyclohexane; N-Cyclohexylformamide; Cyclohexyl isocyanide; cis-1,2-Cyclohexanediol; Adipyl-CoA; 5-Carboxy-2-pentenoyl-CoA; (3S)-3-Hydroxyadipyl-CoA; [N-(6-Aminohexanoyl)]n; 6-Aminohexanoate cyclic oligomer

Name of this pathway: Caprolactam degradation - Candidatus Mycobacterium wuenschmannii
KEGG pathway mwu00930
Class: Metabolism > Xenobiotics biodegradation and metabolism

## Related pathways
- Benzoate degradation
